MapMan bin: DNA damage response > nucleotide excision repair (NER) > multi-functional TFIIh complex
Species: Fragaria vesca
Database: MapMan bin assignment (PLAZA 5.0)
Identifier: 14.6.3
Parent bin: DNA damage response > nucleotide excision repair (NER)
Child terms with annotated genes: DNA damage response > nucleotide excision repair (NER) > multi-functional TFIIh complex > CAK kinase module (3); DNA damage response > nucleotide excision repair (NER) > multi-functional TFIIh complex > core module (10)

DNA damage response > nucleotide excision repair (NER) > multi-functional TFIIh complex > CAK kinase module (3):
FvH4_1g00560, FvH4_5g16910, FvH4_6g06200

DNA damage response > nucleotide excision repair (NER) > multi-functional TFIIh complex > core module (10):
FvH4_3g32970, FvH4_5g19420, FvH4_2g26720, FvH4_7g08220, FvH4_7g07850, FvH4_6g25000, FvH4_3g09430, FvH4_5g02840, FvH4_2g23690, FvH4_5g28910
